A KEGG organism pathway
Organism: Candidatus Enterovibrio altilux (Prokaryotes > Bacteria > other Gammaproteobacteria > Enterovibrio)
Projected from a reference pathway through KEGG orthologs, so not all of it need apply to this organism.

## Reaction sequence 1 (genes listed for only part of it)
(1) Tetrahydrofolate <=> 5,10-Methylenetetrahydrofolate. 5,10-Methylenetetrahydrofolate + Glycine + H2O <=> Tetrahydrofolate + L-Serine (R00945, EC 2.1.2.1). Catalysed by glycine hydroxymethyltransferase: BTN50_2018.
(2) 5,10-Methylenetetrahydrofolate <=> 5,10-Methenyltetrahydrofolate. 5,10-Methylenetetrahydrofolate + NADP+ <=> 5,10-Methenyltetrahydrofolate + NADPH (R01220, EC 1.5.1.5). Catalysed by methylenetetrahydrofolate dehydrogenase (NADP+) / methenyltetrahydrofolate cyclohydrolase: BTN50_0485.
(3) 5,10-Methenyltetrahydrofolate <=> 10-Formyltetrahydrofolate. 5,10-Methenyltetrahydrofolate + H2O <=> 10-Formyltetrahydrofolate + H+ (R01655, EC 3.5.4.9). Catalysed by methylenetetrahydrofolate dehydrogenase (NADP+) / methenyltetrahydrofolate cyclohydrolase: BTN50_0485.
(4) 10-Formyltetrahydrofolate <=> Tetrahydrofolate. Reaction R00943. No gene is listed for this step.

## Further reactions
  L-Methionine => S-Adenosyl-L-methionine. Orthophosphate + Diphosphate + S-Adenosyl-L-methionine <=> ATP + L-Methionine + H2O (R00177, EC 2.5.1.6). Catalysed by S-adenosylmethionine synthetase: BTN50_0465.
  5,10-Methylenetetrahydrofolate <=> Dihydrofolate. dUMP + 5,10-Methylenetetrahydrofolate <=> Dihydrofolate + dTMP (R02101, EC 2.1.1.45). Catalysed by thymidylate synthase: BTN50_1181.
  Dihydrofolate <=> Tetrahydrofolate. Tetrahydrofolate + NAD+ <=> Dihydrofolate + NADH + H+ (R00936, EC 1.5.1.3). Catalysed by dihydrofolate reductase: BTN50_1189.
  Dihydrofolate <=> Tetrahydrofolate. Tetrahydrofolate + NADP+ <=> Dihydrofolate + NADPH + H+ (R00939, EC 1.5.1.3). Catalysed by dihydrofolate reductase: BTN50_1189.
  5,10-Methenyltetrahydrofolate => Tetrahydrofolate. 5'-Phosphoribosylglycinamide + 5,10-Methenyltetrahydrofolate + H2O <=> 5'-Phosphoribosyl-N-formylglycinamide + Tetrahydrofolate (R04326, EC 2.1.2.2). Catalysed by phosphoribosylglycinamide formyltransferase 1: BTN50_0710.
  10-Formyltetrahydrofolate <=> Tetrahydrofolate. 10-Formyltetrahydrofolate + 5'-Phosphoribosylglycinamide <=> Tetrahydrofolate + 5'-Phosphoribosyl-N-formylglycinamide (R04325, EC 2.1.2.2). Catalysed by phosphoribosylglycinamide formyltransferase 1: BTN50_0710.
  10-Formyltetrahydrofolate <=> Tetrahydrofolate. 10-Formyltetrahydrofolate + 1-(5'-Phosphoribosyl)-5-amino-4-imidazolecarboxamide <=> Tetrahydrofolate + 1-(5'-Phosphoribosyl)-5-formamido-4-imidazolecarboxamide (R04560, EC 2.1.2.3). Catalysed by phosphoribosylaminoimidazolecarboxamide formyltransferase / IMP cyclohydrolase: BTN50_1104.
  Folate => Tetrahydrofolate. Tetrahydrofolate + 2 NAD+ <=> Folate + 2 NADH + 2 H+ (R00937, EC 1.5.1.3). Catalysed by dihydrofolate reductase: BTN50_1189.
  Folate => Tetrahydrofolate. Tetrahydrofolate + 2 NADP+ <=> Folate + 2 NADPH + 2 H+ (R00940, EC 1.5.1.3). Catalysed by dihydrofolate reductase: BTN50_1189.
  Folate <=> Dihydrofolate. Dihydrofolate + NAD+ <=> Folate + NADH + H+ (R02235, EC 1.5.1.3). Catalysed by dihydrofolate reductase: BTN50_1189.
  Folate <=> Dihydrofolate. Dihydrofolate + NADP+ <=> Folate + NADPH + H+ (R02236, EC 1.5.1.3). Catalysed by dihydrofolate reductase: BTN50_1189.

## Other genes on the map
  BTN50_1793: Dihydrolipoamide dehydrogenase of pyruvate dehydrogenase complex [K00382; EC 1.8.1.4]

The pathway described above: One carbon pool by folate - Candidatus Enterovibrio altilux
KEGG pathway elux00670
Class: Metabolism > Metabolism of cofactors and vitamins
